Pathway: betaxolol pharmacodynamics pathway
Species: Rattus rattus
Database: Rat Genome Database Pathway Ontology annotations
Description: The pathway of betaxolol-target interaction and of the biochemical or physiological responses to drug. The drug is a selective antagonist of beta adrenergic type 1 receptor used in the treatment of hypertension and glaucoma. Genetic variations can cause differences in the response of the organism to the drug.
Identifier: PW:0002162
Parent terms: is a betaxolol drug pathway
Evidence codes: ISO sequence orthology

Genes annotated directly: ISO from SMPDB (52):
- Abcc8 (ATP binding cassette subfamily C member 8)
- Abcc9 (ATP binding cassette subfamily C member 9)
- Adrb1 (adrenoceptor beta 1)
- Agtr1 (angiotensin II receptor type 1)
- Atp1a1 (ATPase Na+/K+ transporting subunit alpha 1)
- Atp1a3 (ATPase Na+/K+ transporting subunit alpha 3)
- Atp1b1 (ATPase Na+/K+ transporting subunit beta 1)
- Atp1b2 (ATPase Na+/K+ transporting subunit beta 2)
- Atp1b3 (ATPase Na+/K+ transporting subunit beta 3)
- Atp1b4 (ATPase Na+/K+ transporting family member beta 4)
- Atp2a2 (ATPase sarcoplasmic/endoplasmic reticulum Ca2+ transporting 2)
- Cacna1c (calcium voltage-gated channel subunit alpha1 C)
- Cacna1g (calcium voltage-gated channel subunit alpha1 G)
- Cacna1h (calcium voltage-gated channel subunit alpha1 H)
- Cacna2d2 (calcium voltage-gated channel auxiliary subunit alpha2delta 2)
- Cacnb1 (calcium voltage-gated channel auxiliary subunit beta 1)
- Chrm2 (cholinergic receptor muscarinic 2)
- Dlg1 (discs large MAGUK scaffold protein 1)
- Fxyd2 (FXYD domain containing ion transport regulator 2)
- Hcn4 (hyperpolarization activated cyclic nucleotide gated potassium channel 4)
- Itpr1 (inositol 1,4,5-trisphosphate receptor type 1)
- Kcna5 (potassium voltage-gated channel subfamily A member 5)
- Kcnd3 (potassium voltage-gated channel subfamily D member 3)
- Kcne1 (potassium voltage-gated channel subfamily E regulatory subunit 1)
- Kcne2 (potassium voltage-gated channel subfamily E regulatory subunit 2)
- Kcnh2 (potassium voltage-gated channel subfamily H member 2)
- Kcnip2 (potassium voltage-gated channel interacting protein 2)
- Kcnj11 (potassium inwardly rectifying channel subfamily J member 11)
- Kcnj2 (potassium inwardly rectifying channel subfamily J member 2)
- Kcnj3 (potassium inwardly rectifying channel subfamily J member 3)
- Kcnj5 (potassium inwardly rectifying channel subfamily J member 5)
- Kcnj8 (potassium inwardly rectifying channel subfamily J member 8)
- Kcnk1 (potassium two pore domain channel subfamily K member 1)
- Mylk (myosin light chain kinase)
- Plcb1 (phospholipase C beta 1)
- Pln (phospholamban)
- Prkaca (protein kinase cAMP-activated catalytic subunit alpha)
- Prkar1a (protein kinase cAMP-dependent type I regulatory subunit alpha)
- Ryr2 (ryanodine receptor 2)
- Scn5a (sodium voltage-gated channel alpha subunit 5)
- Slc8a1 (solute carrier family 8 member A1)
- Snta1 (syntrophin alpha 1)
- Sntb1 (syntrophin beta 1)
- Sntb2 (syntrophin beta 2)
- Tnnc1 (troponin C1, slow skeletal and cardiac type)
- Tnnc2 (troponin C2, fast skeletal type)
- Tnni2 (troponin I2, fast skeletal type)
- Tnni3 (troponin I3, cardiac type)
- Tnnt1 (troponin T1, slow skeletal type)
- Tnnt3 (troponin T3, fast skeletal type)
- Tpm1 (tropomyosin 1)
- Tpm2 (tropomyosin 2)
